AGORA2 Actinomyces graevenitzii C83: Glycolysis/gluconeogenesis
Organism: Actinomyces graevenitzii C83
24 reactions and 26 genes.

1. alcohol dehydrogenase (ethanol) (ALCD2x), EC 1.1.1.1, 1.1.1.71
   Ethanol + NAD+ <=> Acetaldehyde + H+ + NADH  (cytosol)
   Genes: g.26676.CDS.1261 or g.26676.CDS.1261
   Rhea 25293; KEGG R00754; MetaNetX MNXR95725

2. Enolase (ENO), EC 4.2.1.11
   D-Glycerate 2-phosphate <=> H2O + Phosphoenolpyruvate  (cytosol)
   Genes: 435830.3.1725_3.peg
   Rhea 10167; KEGG R00658; MetaNetX MNXR97932

3. Pyruvate Kinase (PYK), EC 2.7.1.40
   ADP + H+ + Phosphoenolpyruvate => ATP + Pyruvate  (cytosol)
   Genes: 435830.3.549_36.peg
   Rhea 18160; KEGG R00200; MetaNetX MNXR103371

4. L-Lactate Dehydrogenase (LDH_L), EC 1.1.1.27
   L-lactate + NAD+ <=> H+ + NADH + Pyruvate  (cytosol)
   Genes: g.26676.CDS.540 or g.26676.CDS.540
   Rhea 23447; KEGG R00703; MetaNetX MNXR101040

5. Pyruvate,phosphate dikinase. (PPDK), EC 2.7.9.1
   ATP + phosphate + Pyruvate => AMP + H+ + Phosphoenolpyruvate + Diphosphate  (cytosol)
   Genes: g.26676.CDS.1214
   MetaNetX MNXR4389

6. fructose-1-phosphate kinase (FRUK), EC 2.7.1.56
   ATP + D-Fructose 1-phosphate => ADP + D-Fructose 1,6-bisphosphate + H+  (cytosol)
   Genes: g.26676.CDS.1515 or g.26676.CDS.460
   MetaNetX MNXR2301

7. Fructose-Bisphosphate Aldolase (FBA), EC 4.1.2.13
   D-Fructose 1,6-bisphosphate <=> Dihydroxyacetone phosphate + Glyceraldehyde 3-phosphate  (cytosol)
   Genes: 435830.3.1090_5.peg
   Rhea 14732; KEGG R01068; MetaNetX MNXR99459

8. Triose-Phosphate Isomerase (TPI), EC 5.3.1.1
   Dihydroxyacetone phosphate <=> Glyceraldehyde 3-phosphate  (cytosol)
   Genes: 435830.3.385_45.peg
   KEGG R01015; MetaNetX MNXR104918

9. Glyceraldehyde-3-Phosphate Dehydrogenase (GAPD), EC 1.2.1.12, 1.2.1.59
   Glyceraldehyde 3-phosphate + NAD+ + phosphate <=> 3-Phospho-D-glyceroyl phosphate + H+ + NADH  (cytosol)
   Genes: 435830.3.383_11.peg
   Rhea 10303; KEGG R01061; MetaNetX MNXR100040

10. Acylphosphatase (ACYP), EC 3.6.1.7
   3-Phospho-D-glyceroyl phosphate + H2O => 3-Phospho-D-glycerate + H+ + phosphate  (cytosol)
   Genes: g.26676.CDS.1424
   KEGG R01515; MetaNetX MNXR95410

11. Phosphoglycerate Kinase (PGK), EC 2.7.2.3
   3-Phospho-D-glycerate + ATP <=> 3-Phospho-D-glyceroyl phosphate + ADP  (cytosol)
   Genes: 435830.3.384_30.peg
   Rhea 14804; KEGG R01512; MetaNetX MNXR102538

12. Phosphoglycerate Mutase (PGM), EC 5.4.2.1, 5.4.2.11, 5.4.2.12
   D-Glycerate 2-phosphate <=> 3-Phospho-D-glycerate  (cytosol)
   Genes: 435830.3.1345_33.peg
   Rhea 15904; KEGG R01518; MetaNetX MNXR102547

13. aldose 1-epimerase (glucose), reversible (GALM1r), EC 5.1.3.3
   beta D-glucose <=> D-glucose  (cytosol)
   Genes: g.26676.CDS.462
   MetaNetX MNXR93728

14. Polyphosphate glucokinase (EC 2.7.1.63) (GLKKpppi)
   D-glucose + triphosphate(5-) => D-Glucose 6-phosphate + H+ + Diphosphate  (cytosol)
   Genes: 435830.3.peg.1514 or 435830.3.peg.310

15. alpha-D-Glucose 6-phosphate ketol-isomerase (G6PI), EC 5.3.1.9
   D-Glucose 6-phosphate <=> beta-D-glucose 6-phosphate  (cytosol)
   Genes: g.26676.CDS.1425
   MetaNetX MNXR69084

16. beta-D-Glucose 6-phosphate ketol-isomerase (G6PI3), EC 5.3.1.9
   beta-D-glucose 6-phosphate <=> D-Fructose 6-phosphate  (cytosol)
   Genes: g.26676.CDS.1425
   MetaNetX MNXR82946

17. Phosphofructokinase (PFK), EC 2.7.1.11
   ATP + D-Fructose 6-phosphate => ADP + D-Fructose 1,6-bisphosphate + H+  (cytosol)
   Genes: 435830.3.425_22.peg or 435830.3.718_24.peg
   MetaNetX MNXR102507

18. Glucose-6-Phosphate Isomerase (PGI), EC 5.3.1.9
   D-Glucose 6-phosphate <=> D-Fructose 6-phosphate  (cytosol)
   Genes: 435830.3.1356_27.peg
   MetaNetX MNXR102535

19. Phosphoglucomutase (PGMT), EC 5.4.2.2, 5.4.2.5, 5.4.2.8
   D-Glucose 1-phosphate <=> D-Glucose 6-phosphate  (cytosol)
   Genes: g.26676.CDS.1724
   KEGG R08639; MetaNetX MNXR102548

20. Hexokinase (D-Glucose:ATP) (HEX1), EC 2.7.1.1, 2.7.1.2
   ATP + D-glucose => ADP + D-Glucose 6-phosphate + H+  (cytosol)
   Rhea 17828; KEGG R00299; MetaNetX MNXR100612

21. glucose-1-phosphate adenylyltransferase (GLGC), EC 2.7.7.27
   ATP + D-Glucose 1-phosphate + H+ => ADP alpha-D-glucoside(2-) + Diphosphate  (cytosol)
   Genes: unknown gene and g.26676.CDS.395
   MetaNetX MNXR33815

22. pyruvate dehydrogenase (dihydrolipoamide dehydrogenase) (PDHc), EC 1.8.1.4
   dihydrolipoamide + NAD+ => H+ + lipoamide + NADH  (cytosol)
   Genes: g.26676.CDS.240 or g.26676.CDS.1120
   MetaNetX MNXR55548

23. Phosphoenolpyruvate Carboxykinase (GTP) (PEPCK), EC 4.1.1.32
   GTP + Oxaloacetate => CO2 + GDP + Phosphoenolpyruvate  (cytosol)
   Genes: 435830.3.1069_21.peg
   MetaNetX MNXR69652

24. Phosphofructokinase (PFK_2), EC 2.7.1.11
   ATP + D-Tagatose 6-phosphate => ADP + H+ + D-Tagatose 1,6-biphosphate  (cytosol)
   Genes: g.26676.CDS.832 or (g.26676.CDS.1515 or g.26676.CDS.460)
   MetaNetX MNXR4173

Genes: g.26676.CDS.1424, g.26676.CDS.1261, 435830.3.1725_3.peg, 435830.3.1090_5.peg, g.26676.CDS.1515, g.26676.CDS.460, g.26676.CDS.1425, g.26676.CDS.462, 435830.3.383_11.peg, g.26676.CDS.395, 435830.3.peg.1514, 435830.3.peg.310, g.26676.CDS.540, g.26676.CDS.240, g.26676.CDS.1120, 435830.3.1069_21.peg, 435830.3.425_22.peg, 435830.3.718_24.peg, g.26676.CDS.832, 435830.3.1356_27.peg, 435830.3.384_30.peg, 435830.3.1345_33.peg, g.26676.CDS.1724, g.26676.CDS.1214, 435830.3.549_36.peg, 435830.3.385_45.peg